Organism: Domibacillus antri. Proteins placed by automatic annotation (unreviewed entries).

Member: ribonucleoside-diphosphate reductase (EC 1.17.4.1). Genes: BTO30_05070 (A0A1Q8Q7N1), BTO30_01290 (A0A1Q8Q9R7)
  a 2'-deoxyribonucleoside 5'-diphosphate + [thioredoxin]-disulfide + H2O = a ribonucleoside 5'-diphosphate + [thioredoxin]-dithiol [RHEA:23252]

Pathway: DNA replication (genetic information processing) in Domibacillus antri.
